Organism: Rhodococcus maanshanensis. Proteins placed by automatic annotation (unreviewed entries).

Member: gamma-glutamyltransferase (EC 2.3.2.2); glutathione gamma-glutamate hydrolase (EC 3.4.19.13). Genes: SAMN05444583_10958 (A0A1H7Q7K0)
  an N-terminal (5-L-glutamyl)-[peptide] + an alpha-amino acid = 5-L-glutamyl amino acid + an N-terminal L-alpha-aminoacyl-[peptide] [RHEA:23904]
  an S-substituted glutathione + H2O = an S-substituted L-cysteinylglycine + L-glutamate [RHEA:59468]
  glutathione + H2O = L-cysteinylglycine + L-glutamate [RHEA:28807]

Pathway: glutathione metabolism (sulfur metabolism) in Rhodococcus maanshanensis.
